RNA processing > pre-mRNA splicing > U12-type-intron-specific minor spliceosome > U11 small nuclear ribonucleoprotein particle (snRNP) > protein factor (U11-59K)
Brachypodium distachyon, MapMan bin assignment (PLAZA 5.0)

Identifier: 16.2.4.1.3
Parent bin: RNA processing > pre-mRNA splicing > U12-type-intron-specific minor spliceosome > U11 small nuclear ribonucleoprotein particle (snRNP)

Genes assigned to this bin (1):
- LOC100833564 (U11/U12 small nuclear ribonucleoprotein 59 kDa protein)
